# Propanoate metabolism - Ralstonia syzygii subsp. celebesensis
KEGG pathway rsg00640
Organism: Ralstonia syzygii subsp. celebesensis (Prokaryotes > Bacteria > Betaproteobacteria > Ralstonia)
Genes are placed on KEGG's reference pathway by orthology. The organism may not use every step.
Only part of this genome's gene assignments is listed here.
Class: Metabolism > Carbohydrate metabolism

## Methylcitrate cycle (module M00982, complete in this genome)
(1) Oxaloacetate + Propanoyl-CoA <=> 2-Methylcitrate. 2-Methylcitrate + CoA <=> Propanoyl-CoA + Oxaloacetate + H2O (R00931, EC 2.3.3.5). Catalysed by 2-methylcitrate synthase: prpC (JK151_21265), prpC (JK151_22970).
(2) 2-Methylcitrate => 2-Methyl-trans-aconitate. 2-Methylcitrate <=> 2-Methyl-trans-aconitate + H2O (R11263, EC 4.2.1.117). Catalysed by 2-methylcitrate dehydratase (2-methyl-trans-aconitate forming): acnD (JK151_22965).
(3) 2-Methyl-trans-aconitate <=> (Z)-But-2-ene-1,2,3-tricarboxylate (R11264, EC 5.3.3.-). Catalysed by 2-methylaconitate isomerase: prpF (JK151_22960).
* Alternative to steps 2-3: 2-Methylcitrate => (Z)-But-2-ene-1,2,3-tricarboxylate. 2-Methylcitrate <=> (Z)-But-2-ene-1,2,3-tricarboxylate + H2O (R04424, EC 4.2.1.79). Catalysed by 2-methylcitrate dehydratase: JK151_21275.
(4) (Z)-But-2-ene-1,2,3-tricarboxylate <=> (2S,3R)-3-Hydroxybutane-1,2,3-tricarboxylate. (2S,3R)-3-Hydroxybutane-1,2,3-tricarboxylate <=> (Z)-But-2-ene-1,2,3-tricarboxylate + H2O (R04425, EC 4.2.1.99). Catalysed by aconitate hydratase A / 2-methylisocitrate dehydratase: acnA (JK151_21280).
(5) (2S,3R)-3-Hydroxybutane-1,2,3-tricarboxylate <=> Succinate. (2S,3R)-3-Hydroxybutane-1,2,3-tricarboxylate <=> Pyruvate + Succinate (R00409, EC 4.1.3.30). Catalysed by isocitrate/methylisocitrate lyase: aceA (JK151_11105); methylisocitrate lyase: prpB (JK151_21260), prpB (JK151_22975).
(6) Succinate => Fumarate. Quinone + Succinate <=> Hydroquinone + Fumarate (R02164, EC 1.3.5.1). Catalysed by succinate dehydrogenase flavoprotein subunit: JK151_21230; succinate dehydrogenase iron-sulfur subunit: JK151_21225; succinate dehydrogenase cytochrome b subunit: sdhC (JK151_21240); succinate dehydrogenase membrane anchor subunit: sdhD (JK151_21235).
(7) Fumarate => (S)-Malate. (S)-Malate <=> Fumarate + H2O (R01082, EC 4.2.1.2). Catalysed by fumarate hydratase, class I: JK151_21040.
(8) (S)-Malate => Oxaloacetate. (S)-Malate + NAD+ <=> Oxaloacetate + NADH + H+ (R00342, EC 1.1.1.37). Catalysed by malate dehydrogenase: JK151_21250. Alternatively: (S)-Malate + Quinone <=> Oxaloacetate + Hydroquinone (R00361, EC 1.1.5.4). Catalysed by malate dehydrogenase (quinone): mqo (JK151_21480).

## Further reactions
* Propenoyl-CoA <=> 3-Hydroxypropionyl-CoA. 3-Hydroxypropionyl-CoA <=> Propenoyl-CoA + H2O (R03045, EC 4.2.1.17). Catalysed by enoyl-CoA hydratase: JK151_15360.
* 3-Oxopropanoate => Acetyl-CoA. 3-Oxopropanoate + CoA + NAD+ <=> Acetyl-CoA + CO2 + NADH + H+ (R00705, EC 1.2.1.18, 1.2.1.27). Catalysed by malonate-semialdehyde dehydrogenase (acetylating) / methylmalonate-semialdehyde dehydrogenase: JK151_21910.
* 3-Oxopropanoate => Acetyl-CoA. 3-Oxopropanoate + CoA + NADP+ <=> Acetyl-CoA + CO2 + NADPH + H+ (R00706, EC 1.2.1.18). Catalysed by malonate-semialdehyde dehydrogenase (acetylating) / methylmalonate-semialdehyde dehydrogenase: JK151_21910.
* Propanoyl-CoA <=> Propionyladenylate. Propionyladenylate + CoA <=> AMP + Propanoyl-CoA (R00926, EC 6.2.1.1, 6.2.1.17). Catalysed by acetyl-CoA synthetase: JK151_13755, acs (JK151_21025); propionyl-CoA synthetase: prpE (JK151_20460).
* Propionyladenylate <=> Propanoate. ATP + Propanoate <=> Diphosphate + Propionyladenylate (R01354, EC 6.2.1.1, 6.2.1.17). Catalysed by acetyl-CoA synthetase: JK151_13755, acs; propionyl-CoA synthetase: prpE.
* Propanoyl phosphate <=> Propanoyl-CoA. Propanoyl-CoA + Orthophosphate <=> Propanoyl phosphate + CoA (R00921, EC 2.3.1.8). Catalysed by phosphate acetyltransferase: JK151_16825.
* Thiamin diphosphate + 2-Oxobutanoate => 2-(alpha-Hydroxypropyl)thiamine diphosphate. 2-Oxobutanoate + Thiamin diphosphate <=> 2-(alpha-Hydroxypropyl)thiamine diphosphate + CO2 (R10996, EC 1.2.4.4). Catalysed by 2-oxoisovalerate dehydrogenase E1 component subunit alpha: pdhA (JK151_18895); 2-oxoisovalerate dehydrogenase E1 component subunit beta: JK151_18890.
* 2-(alpha-Hydroxypropyl)thiamine diphosphate + Enzyme N6-(lipoyl)lysine <=> Enzyme N6-(S-propyldihydrolipoyl)lysine + Thiamin diphosphate (R10997, EC 1.2.4.4). Catalysed by 2-oxoisovalerate dehydrogenase E1 component subunit alpha: pdhA; 2-oxoisovalerate dehydrogenase E1 component subunit beta: JK151_18890.
* Enzyme N6-(S-propyldihydrolipoyl)lysine => Enzyme N6-(dihydrolipoyl)lysine + Propanoyl-CoA. Propanoyl-CoA + Enzyme N6-(dihydrolipoyl)lysine <=> CoA + Enzyme N6-(S-propyldihydrolipoyl)lysine (R10998, EC 2.3.1.168). Catalysed by 2-oxoisovalerate dehydrogenase E2 component (dihydrolipoyl transacylase): JK151_18885.
* Enzyme N6-(dihydrolipoyl)lysine => Enzyme N6-(lipoyl)lysine. Enzyme N6-(dihydrolipoyl)lysine + NAD+ <=> Enzyme N6-(lipoyl)lysine + NADH + H+ (R07618, EC 1.8.1.4). Catalysed by dihydrolipoyl dehydrogenase: lpdA (JK151_06000), lpdA (JK151_10380).
* Propanoate <=> Propanoyl-CoA. Acetyl-CoA + Propanoate <=> Acetate + Propanoyl-CoA (R00928, EC 2.8.3.1). Catalysed by propionate CoA-transferase: JK151_00505.
* Propanoate <=> Propanoyl phosphate. ATP + Propanoate <=> ADP + Propanoyl phosphate (R01353, EC 2.7.2.1). Catalysed by acetate kinase: JK151_16830.
* 3-Oxopropanoate <=> beta-Alanine. L-Alanine + 3-Oxopropanoate <=> Pyruvate + beta-Alanine (R00907, EC 2.6.1.18). Catalysed by beta-alanine--pyruvate transaminase: JK151_21915.
* beta-Alanine <=> 3-Oxopropanoate. beta-Alanine + 2-Oxoglutarate <=> 3-Oxopropanoate + L-Glutamate (R00908, EC 2.6.1.19). Catalysed by 4-aminobutyrate aminotransferase: gabT (JK151_02010).
* Acetyl-CoA => Malonyl-CoA. ATP + Acetyl-CoA + HCO3- <=> ADP + Orthophosphate + Malonyl-CoA (R00742, EC 6.4.1.2). Catalysed by acetyl-CoA carboxylase, biotin carboxylase subunit: accC (JK151_14910); acetyl-CoA carboxylase carboxyl transferase subunit alpha: JK151_09775; acetyl-CoA carboxylase carboxyl transferase subunit beta: JK151_21160; acetyl-CoA carboxylase biotin carboxyl carrier protein: JK151_14905.
* (S)-Methylmalonate semialdehyde => Propanoyl-CoA. (S)-Methylmalonate semialdehyde + CoA + NAD+ <=> Propanoyl-CoA + CO2 + NADH + H+ (R00935, EC 1.2.1.27). Catalysed by malonate-semialdehyde dehydrogenase (acetylating) / methylmalonate-semialdehyde dehydrogenase: JK151_21910.
* Succinate <=> Succinyl-CoA. ATP + Succinate + CoA <=> ADP + Orthophosphate + Succinyl-CoA (R00405, EC 6.2.1.5). Catalysed by succinyl-CoA synthetase alpha subunit: sucD (JK151_05640); succinyl-CoA synthetase beta subunit: sucC (JK151_05645).
* Glycerone phosphate => Methylglyoxal. Glycerone phosphate <=> Methylglyoxal + Orthophosphate (R01016, EC 4.2.3.3). Catalysed by methylglyoxal synthase: JK151_08635.
* (S)-Lactate <=> Lactoyl-CoA. Lactoyl-CoA + Propanoate <=> (S)-Lactate + Propanoyl-CoA (R01449, EC 2.8.3.1). Catalysed by propionate CoA-transferase: JK151_00505.

## Modules complete in this genome
* Methylcitrate cycle (M00982)
